# Coenzyme metabolism > molybdenum cofactor biosynthesis > precursor Z biosynthesis

Organism: Marchantia polymorpha
Source: MapMan bin assignment (MapMan store resource 538)

Coenzyme metabolism > molybdenum cofactor biosynthesis > precursor Z biosynthesis > cyclic pyranopterin monophosphate synthase (CNX2) (1):
- mapoly0045s0149

Coenzyme metabolism > molybdenum cofactor biosynthesis > precursor Z biosynthesis > accessory protein (CNX3) (1):
mapoly0053s0024

Identifier: 7.1.1
Parent bin: Coenzyme metabolism > molybdenum cofactor biosynthesis
Child terms with annotated genes: Coenzyme metabolism > molybdenum cofactor biosynthesis > precursor Z biosynthesis > cyclic pyranopterin monophosphate synthase (CNX2) (1); Coenzyme metabolism > molybdenum cofactor biosynthesis > precursor Z biosynthesis > accessory protein (CNX3) (1)
